Tricarboxylic acid cycle in Halomonas huangheensis

Class: Carbohydrate metabolism. Proteins placed by automatic annotation (unreviewed entries).

Sub-pathway: isocitrate from oxaloacetate
Step 1 of 2: citrate synthase (unknown stereospecificity) (EC 2.3.3.16); citrate (Si)-synthase (EC 2.3.3.1). Genes: gltA (BJB45_04305, W1N5D0)
  oxaloacetate + acetyl-CoA + H2O = citrate + CoA + H(+) [RHEA:16845]
Step 1 of 2: citrate synthase (unknown stereospecificity) (EC 2.3.3.16); citrate (Si)-synthase (EC 2.3.3.1); 2-methylcitrate synthase (EC 2.3.3.5). Genes: BJB45_04105 (W1N4B4)
  oxaloacetate + acetyl-CoA + H2O = citrate + CoA + H(+) [RHEA:16845]
  propanoyl-CoA + oxaloacetate + H2O = (2S,3S)-2-methylcitrate + CoA + H(+) [RHEA:23780]
Step 2 of 2: aconitate hydratase (EC 4.2.1.3). Genes: BJB45_01150 (W1N467), BJB45_05125 (W1N5Q5)
  citrate = D-threo-isocitrate [RHEA:10336]
Step 2 of 2: aconitate hydratase (EC 4.2.1.3); 2-methylisocitrate dehydratase (EC 4.2.1.99). Genes: BJB45_15630 (W1NB06)
  citrate = D-threo-isocitrate [RHEA:10336]
  (2S,3R)-3-hydroxybutane-1,2,3-tricarboxylate = 2-methyl-cis-aconitate + H2O [RHEA:17941]

Sub-pathway: succinate from succinyl-CoA (ligase route)
Step 1 of 1: succinate--CoA ligase (ADP-forming) (EC 6.2.1.5); succinate--CoA ligase (GDP-forming) (EC 6.2.1.4). Genes: sucC (BJB45_04345, W1N4E8), sucD (BJB45_04350, W1N626)
  succinate + ATP + CoA = succinyl-CoA + ADP + phosphate [RHEA:17661]
  GTP + succinate + CoA = succinyl-CoA + GDP + phosphate [RHEA:22120]

Sub-pathway: fumarate from succinate (eukaryal route)
Step 1 of 1: succinate dehydrogenase (EC 1.3.5.1). Genes: sdhA (BJB45_04320, W1N4E3)
  a quinone + succinate = fumarate + a quinol [RHEA:40523]

Sub-pathway: (S)-malate from fumarate
Step 1 of 1: fumarate hydratase (EC 4.2.1.2). Genes: fumC (BJB45_07270, W1N278)
  (S)-malate = fumarate + H2O [RHEA:12460]

Not placed at a step:
Other members. Genes: BJB45_04315 (W1N4B5)
